Carbohydrate-active enzymes of one genome, by CAZy family (locus or protein name [GenBank protein]).
Glycoside Hydrolases (GH) in 23 proteins; GlycosylTransferases (GT) in 27 proteins; Carbohydrate Esterases (CE) in 3 proteins; Auxiliary Activitys (AA) in 1 proteins; Carbohydrate-Binding Modules (CBM) in 4 proteins

GH3 (3): A6J40_16675 [ARB93708.1]; A6J40_09760 [ARB94082.1]; A6J40_06195 [ARB91797.1]
GH5 (1): A6J40_12250 [ARB92899.1]
GH15 (1): A6J40_14925 [ARB93380.1]
GH16 (1): A6J40_04335 [ARB91459.2]
GH17 (1): A6J40_13165 [ARB93065.1]
GH18 (1): A6J40_11185 [ARB92705.1]
GH23 (1): A6J40_08295 [ARB92176.1]
GH23+CBM50+CBM50+CBM50 (1): A6J40_05515 [ARB91671.2]
GH28 (3): A6J40_02760 (fragment) [ARB91174.1]; A6J40_04185 [ARB91432.1]; A6J40_05510 [ARB91670.1]
GH37 (1): A6J40_11500 [ARB92761.1]
GH45 (1): A6J40_17215 [ARB93809.1]
GH102 (3): A6J40_04515 [ARB91491.1]; A6J40_13620 [ARB94118.1]; A6J40_18010 [ARB93960.1]
GH103 (2): A6J40_04925 [ARB91562.1]; A6J40_10760 [ARB92628.1]
GHnc (3): A6J40_04480 [ARB91485.1]; A6J40_03760 [ARB91358.1]; A6J40_02385 [ARB91100.1]
GT2 (9): A6J40_13365 [ARB93102.1]; A6J40_00860 [ARB90829.1]; A6J40_09485 [ARB92391.1]; A6J40_09340 [ARB92365.1]; A6J40_10285 [ARB92535.1]; A6J40_13425 [ARB94114.1]; A6J40_07475 [ARB92027.1]; A6J40_13995 [ARB93216.1]; A6J40_10320 [ARB92542.2]
GT4 (6): A6J40_13465 [ARB93119.1]; A6J40_10265 [ARB92531.1]; A6J40_13450 [ARB93116.1]; A6J40_13355 [ARB93100.1]; A6J40_13460 [ARB93118.1]; A6J40_10275 [ARB92533.2]
GT4+GT4 (1): A6J40_13400 [ARB93108.1]
GT9 (1): A6J40_09615 [ARB92416.1]
GT19 (1): A6J40_03935 [ARB91390.1]
GT28 (1): A6J40_00805 [ARB90818.1]
GT30 (1): A6J40_08570 [ARB92225.1]
GT51 (2): A6J40_03205 [ARB91256.1]; A6J40_06975 [ARB91933.1]
GT88 (2): A6J40_03350 (fragment) [ARB91282.1]; A6J40_02615 (fragment) [ARB91146.1]
GT119 (2): A6J40_15145 (FtsW) [ARB93423.1]; A6J40_03920 [ARB91388.1]
GT121 (1): A6J40_00865 [ARB90830.1]
CE4 (1): A6J40_04655 [ARB91518.1]
CE9 (1): A6J40_06280 [ARB91814.1]
CE11 (1): A6J40_15180 [ARB93430.1]
AA10 (1): A6J40_17195 [ARB93806.1]
CBM50 (3): A6J40_09635 [ARB92420.1]; A6J40_08180 [ARB92155.1]; A6J40_05570 [ARB91682.1]

Together, these records describe Legionella longbeachae FDAARGOS_201.